Organism: Homo sapiens

Components:
SLC39A8 (Metal cation symporter ZIP8, UniProt Q9C0K1)
TAOK2 (Serine/threonine-protein kinase TAO2, UniProt Q9UL54)

hu.MAP: huMAP3_05505.1
Evidence: machine learning method evidence used in automatic assertion (ECO:0008004)

Complex: Predicted complex SLC39A8-TAOK2
Complex Portal accession: CPX-21495